# Protein biosynthesis > ribosome biogenesis > rRNA biosynthesis > ITS2 rRNA removal > rRNA processing factor (APUM24)

Organism: Zoysia japonica ssp. nagirizaki
Source: MapMan bin assignment (PLAZA 5.0)

Genes assigned to this bin (1):
- Zjn_sc00013.1.g09350.1.sm.mkhc

Identifier: 17.1.1.9.3
Parent bin: Protein biosynthesis > ribosome biogenesis > rRNA biosynthesis > ITS2 rRNA removal
